L-proline biosynthesis in Acidithiobacillus ferridurans

Class: Amino-acid biosynthesis. Proteins placed by automatic annotation (unreviewed entries).

Sub-pathway: L-glutamate 5-semialdehyde from L-glutamate
Step 1 of 2: glutamate 5-kinase (EC 2.7.2.11). Genes: proB (AFERRID_03550, A0A2Z6IHR9), proB (AFERRID_11230, A0A2Z6ILK4), proB (AFERRID_27520, A0A2Z6INE4)
  L-glutamate + ATP = L-glutamyl 5-phosphate + ADP [RHEA:14877]
Step 2 of 2: glutamate-5-semialdehyde dehydrogenase (EC 1.2.1.41). Genes: proA (AFERRID_16900, A0A2Z6IIW0)
  L-glutamate 5-semialdehyde + phosphate + NADP(+) = L-glutamyl 5-phosphate + NADPH + H(+) [RHEA:19541]

Sub-pathway: L-proline from L-glutamate 5-semialdehyde
Step 1 of 1: pyrroline-5-carboxylate reductase (EC 1.5.1.2). Genes: proC (AFERRID_11460, A0A2Z6IGT2)
  L-proline + NADP(+) = (S)-1-pyrroline-5-carboxylate + NADPH + 2 H(+) [RHEA:14109]
  L-proline + NAD(+) = (S)-1-pyrroline-5-carboxylate + NADH + 2 H(+) [RHEA:14105]
